Arachidonic acid metabolism in Mycobacterium celatum
Subsystem of 28045.6 (emmamglass/ProbioticsAndWomensHealth), a genome-scale metabolic model of Mycobacterium celatum. It holds 6 reactions and 3 genes.
The model file names no subsystems; reactions are grouped by the subsystem or pathway that their identifiers have in BiGG, VMH, KEGG or MetaCyc, so a group may be only a fragment of its pathway.
The model names genes by KEGG entries, such as tbh:Tbon_07320. These are probably homologs, not this organism's own genes.

reaction | equation | compartment | EC | gene rule | PMID
5,6-EET hydrolase | 5,6-DHET → 5,6-EET + H2O | cytosol | 3.3.2.10 | tbh:Tbon_07320 or sch:Sphch_3450 | -
11,12-EET hydrolase | 11,12-DHET → 11,12-EET + H2O | cytosol | 3.3.2.10 | tbh:Tbon_07320 or sch:Sphch_3450 | -
8,9-EET hydrolase | 8,9-DHET → 8,9-EET + H2O | cytosol | 3.3.2.10 | tbh:Tbon_07320 or sch:Sphch_3450 | -
14,15-EET hydrolase | 14,15-DHET → 14,15-EET + H2O | cytosol | 3.3.2.10 | tbh:Tbon_07320 or sch:Sphch_3450 | -
Glutathione: 15-HPETE oxidoreductase | 15(S)-HPETE + 2 GSH → 15(S)-HETE + H2O + Oxidized glutathione | cytosol | 1.11.1.9 | mnv:MNVI_11010 | -
Glutathione: 5-HPETE oxidoreductase | 5(S)-HPETE + 2 GSH → 5-HETE + H2O + Oxidized glutathione | cytosol | 1.11.1.9 | mnv:MNVI_11010 | -

Genes: tbh:Tbon_07320, sch:Sphch_3450, mnv:MNVI_11010